Pathway: Selenocompound metabolism - Tenacibaculum finnmarkense
KEGG pathway tfi00450
Organism: Tenacibaculum finnmarkense (Prokaryotes > Bacteria > Bacteroidota > Tenacibaculum)
Projected from a reference pathway through KEGG orthologs, so not all of it need apply to this organism.
Only part of this genome's gene assignments is listed here.
Class: Metabolism > Metabolism of other amino acids

[Reactions]
  Selenate => Adenylyl selenate. ATP + Selenate <=> Diphosphate + Adenylyl selenate (R04929, EC 2.7.7.4). Catalysed by sulfate adenylyltransferase subunit 1: PJJ26_05720; sulfate adenylyltransferase subunit 2: cysD (PJJ26_05715).
  L-Selenomethionine => Selenomethionyl-tRNA(Met). ATP + L-Selenomethionine + tRNA(Met) <=> AMP + Diphosphate + Selenomethionyl-tRNA(Met) (R04773, EC 6.1.1.10). Catalysed by methionyl-tRNA synthetase: metG (PJJ26_11980).
